EMBL GEMs Pedobacter ruber DSM 24536: Membrane Lipid Metabolism
Organism: Pedobacter ruber DSM 24536
43 reactions and 22 genes.
The model file names no subsystems; reactions are grouped by the subsystem or pathway that their identifiers have in BiGG, VMH, KEGG or MetaCyc, so a group may be only a fragment of its pathway.

1. Acetyl-CoA C-acyltransferase (decanoyl-CoA) (r), EC 2.3.1.9
   3-Oxododecanoyl-CoA + CoA → Acetyl-CoA + Decanoyl-CoA (n-C10:0CoA)  (cytosol)
   Genes: WP_090705779.1 or WP_090706402.1

2. Acetyl-CoA C-acetyltransferase, EC 2.3.1.9
   2 Acetyl-CoA ⇌ Acetoacetyl-CoA + CoA  (cytosol)
   Genes: WP_090705779.1 or WP_090706402.1

3. 3-hydroxyacyl-CoA dehydrogenase (acetoacetyl-CoA), EC 1.1.1.35
   Acetoacetyl-CoA + H+ + NADH ⇌ (S)-3-Hydroxybutanoyl-CoA + NAD+  (cytosol)
   Genes: WP_090698083.1 or WP_090704666.1

4. 3-hydroxyacyl-CoA dehydratase (3-hydroxybutanoyl-CoA), EC 4.2.1.55
   (S)-3-Hydroxybutanoyl-CoA ⇌ Crotonoyl-CoA + H2O  (cytosol)
   Genes: WP_090703011.1 or WP_090705466.1

5. Acyl-CoA dehydrogenase (butanoyl-CoA), EC 1.3.99.3
   Butanoyl-CoA + FAD ⇌ Crotonoyl-CoA + FADH2  (cytosol)
   Genes: WP_090702566.1

6. 3-ketoacyl-CoA thiolase, EC 2.3.1.9
   Acetoacetyl-CoA + CoA → 2 Acetyl-CoA  (cytosol)
   Genes: WP_090706402.1

7. Acetyl-CoA C-acyltransferase (butanoyl-CoA) (r), EC 2.3.1.9
   Acetyl-CoA + Butanoyl-CoA ⇌ 3-Oxohexanoyl-CoA + CoA  (cytosol)
   Genes: WP_090705779.1 or WP_090706402.1

8. 3-hydroxyacyl-CoA dehydrogenase (3-oxohexanoyl-CoA), EC 1.1.1.35
   3-Oxohexanoyl-CoA + H+ + NADH ⇌ (S)-3-Hydroxyhexanoyl-CoA + NAD+  (cytosol)
   Genes: WP_090698083.1 or WP_090704666.1 or WP_090705839.1

9. 3-hydroxyacyl-CoA dehydratase (3-hydroxyhexanoyl-CoA), EC 4.2.1.74
   (S)-3-Hydroxyhexanoyl-CoA ⇌ H2O + Trans-Hex-2-enoyl-CoA  (cytosol)
   Genes: WP_090703011.1 or WP_090705466.1

10. Acyl-CoA dehydrogenase (hexanoyl-CoA), EC 1.3.99.3
   FAD + Hexanoyl-CoA (n-C6:0CoA) ⇌ FADH2 + Trans-Hex-2-enoyl-CoA  (cytosol)
   Genes: WP_090702566.1

11. Acetyl-CoA C-acyltransferase (hexanoyl-CoA) (r), EC 2.3.1.9
   Acetyl-CoA + Hexanoyl-CoA (n-C6:0CoA) ⇌ 3-Oxooctanoyl-CoA + CoA  (cytosol)
   Genes: WP_090705779.1 or WP_090706402.1

12. 3-hydroxyacyl-CoA dehydrogenase (3-oxooctanoyl-CoA), EC 1.1.1.35
   3-Oxooctanoyl-CoA + H+ + NADH ⇌ (S)-3-Hydroxyoctanoyl-CoA + NAD+  (cytosol)
   Genes: WP_090698083.1 or WP_090704666.1 or WP_090705839.1

13. 3-hydroxyacyl-CoA dehydratase (3-hydroxyoctanoyl-CoA), EC 4.2.1.74
   (S)-3-Hydroxyoctanoyl-CoA ⇌ H2O + Trans-Oct-2-enoyl-CoA  (cytosol)
   Genes: WP_090703011.1 or WP_090705466.1

14. Acyl-CoA dehydrogenase (octanoyl-CoA), EC 1.3.99.3
   FAD + Octanoyl-CoA (n-C8:0CoA) ⇌ FADH2 + Trans-Oct-2-enoyl-CoA  (cytosol)
   Genes: WP_090702566.1

15. Acetyl-CoA C-acyltransferase (octanoyl-CoA) (r), EC 2.3.1.9
   Acetyl-CoA + Octanoyl-CoA (n-C8:0CoA) ⇌ 3-Oxodecanoyl-CoA + CoA  (cytosol)
   Genes: WP_090705779.1 or WP_090706402.1

16. 3-hydroxyacyl-CoA dehydrogenase (3-oxodecanoyl-CoA), EC 1.1.1.35
   3-Oxodecanoyl-CoA + H+ + NADH ⇌ (S)-3-Hydroxydecanoyl-CoA + NAD+  (cytosol)
   Genes: WP_090698083.1 or WP_090704666.1 or WP_090705839.1

17. 3-hydroxyacyl-CoA dehydratase (3-hydroxydecanoyl-CoA), EC 4.2.1.74
   (S)-3-Hydroxydecanoyl-CoA ⇌ Trans-Dec-2-enoyl-CoA + H2O  (cytosol)
   Genes: WP_090703011.1 or WP_090705466.1

18. Acyl-CoA dehydrogenase (decanoyl-CoA), EC 1.3.99.3
   Decanoyl-CoA (n-C10:0CoA) + FAD ⇌ Trans-Dec-2-enoyl-CoA + FADH2  (cytosol)
   Genes: WP_090702566.1

19. Acetyl-CoA C-acyltransferase (dodecanoyl-CoA) (r), EC 2.3.1.9
   Acetyl-CoA + Dodecanoyl-CoA (n-C12:0CoA) ⇌ 3-Oxotetradecanoyl-CoA + CoA  (cytosol)
   Genes: WP_090705779.1 or WP_090706402.1

20. 3-hydroxyacyl-CoA dehydrogenase (3-oxotetradecanoyl-CoA), EC 1.1.1.35
   3-Oxotetradecanoyl-CoA + H+ + NADH ⇌ (S)-3-Hydroxytetradecanoyl-CoA + NAD+  (cytosol)
   Genes: WP_090698083.1 or WP_090704666.1 or WP_090705839.1

21. 3-hydroxyacyl-CoA dehydratase (3-hydroxytetradecanoyl-CoA), EC 4.2.1.74
   (S)-3-Hydroxytetradecanoyl-CoA ⇌ H2O + Trans-Tetradec-2-enoyl-CoA  (cytosol)
   Genes: WP_090703011.1 or WP_090705466.1

22. Acyl-CoA dehydrogenase (tetradecanoyl-CoA), EC 1.3.99.3
   FAD + Tetradecanoyl-CoA (n-C14:0CoA) ⇌ FADH2 + Trans-Tetradec-2-enoyl-CoA  (cytosol)
   Genes: WP_090702566.1

23. 3-cis-2-trans-enoyl-CoA isomerase, EC 5.3.3.8
   Tetradecenoyl-CoA (n-C14:1CoA) ⇌ Trans-Tetradec-2-enoyl-CoA  (cytosol)
   Genes: WP_090703011.1

24. Acetyl-CoA C-acyltransferase (tetradecanoyl-CoA) (r), EC 2.3.1.9
   Acetyl-CoA + Tetradecanoyl-CoA (n-C14:0CoA) ⇌ 3-Oxohexadecanoyl-CoA + CoA  (cytosol)
   Genes: WP_090705779.1 or WP_090706402.1

25. 3-hydroxyacyl-CoA dehydrogenase (3-oxohexadecanoyl-CoA), EC 1.1.1.35
   3-Oxohexadecanoyl-CoA + H+ + NADH ⇌ (S)-3-Hydroxyhexadecanoyl-CoA + NAD+  (cytosol)
   Genes: WP_090698083.1 or WP_090704666.1 or WP_090705839.1

26. 3-hydroxyacyl-CoA dehydratase (3-hydroxyhexadecanoyl-CoA), EC 4.2.1.74
   (S)-3-Hydroxyhexadecanoyl-CoA ⇌ H2O + Trans-Hexadec-2-enoyl-CoA  (cytosol)
   Genes: WP_090703011.1 or WP_090705466.1

27. Acyl-CoA dehydrogenase (hexadecanoyl-CoA), EC 1.3.99.3
   FAD + Palmitoyl-CoA (n-C16:0CoA) ⇌ FADH2 + Trans-Hexadec-2-enoyl-CoA  (cytosol)
   Genes: WP_090702566.1

28. 3-cis-2-trans-enoyl-CoA isomerase, EC 5.3.3.8
   Hexadecenoyl-CoA (n-C16:1CoA) ⇌ Trans-Hexadec-2-enoyl-CoA  (cytosol)
   Genes: WP_090703011.1

29. Acetyl-CoA acyltransferase (hexadecanoyl-CoA), (r)
   3-Oxooctadecanoyl-CoA + CoA ⇌ Acetyl-CoA + Palmitoyl-CoA (n-C16:0CoA)  (cytosol)
   Genes: WP_090706402.1

30. Acetyl-CoA carboxylase, EC 6.4.1.2
   Acetyl-CoA + ATP + Bicarbonate → ADP + H+ + Malonyl-CoA + Phosphate  (cytosol)
   Genes: (WP_090706111.1 and WP_090706470.1) or (WP_090698866.1 and WP_090700046.1 and WP_090701806.1 and WP_090706197.1)

31. Malonyl-CoA-ACP transacylase, EC 2.3.1.86
   Acyl carrier protein + Malonyl-CoA ⇌ CoA + Malonyl-[acyl-carrier protein]  (cytosol)
   Genes: WP_090701249.1

32. Beta-ketoacyl-ACP synthase, EC 2.3.1.86
   Acetyl-ACP + H+ + Malonyl-[acyl-carrier protein] → Acyl carrier protein + Acetoacetyl-ACP + CO2  (cytosol)
   Genes: WP_090700041.1 or WP_090702813.1 or WP_090707275.1 or (WP_090700041.1 and WP_090702813.1)

33. Acetyl-CoA ACP transacylase, EC 2.3.1.86
   Acyl carrier protein + Acetyl-CoA ⇌ Acetyl-ACP + CoA  (cytosol)
   Genes: WP_090700041.1 or WP_090702813.1 or WP_090703284.1 or WP_090707275.1 or (WP_008508386.1 and WP_090703284.1)

34. Beta-ketoacyl-ACP synthase (2), EC 2.3.1.180
   Acetyl-CoA + H+ + Malonyl-[acyl-carrier protein] → Acetoacetyl-ACP + CO2 + CoA  (cytosol)
   Genes: WP_090700041.1 or WP_090702813.1 or WP_090703284.1 or (WP_090700041.1 and WP_090702813.1)

35. 3-hydroxy-myristoyl-ACP synthesis
   Dodecanoyl-ACP (n-C12:0ACP) + 2 H+ + Malonyl-[acyl-carrier protein] + NADPH → (R)-3-Hydroxytetradecanoyl-[acyl-carrier protein] + Acyl carrier protein + CO2 + NADP+  (cytosol)
   Genes: (WP_090702813.1 and WP_090704694.1) or (WP_090704694.1 and WP_090707275.1) or (WP_090700041.1 and WP_090702688.1 and WP_090702813.1) or (WP_090700041.1 and WP_090702813.1 and WP_090704694.1)

36. Malonyl-ACP decarboxylase, EC 4.1.1.87
   H+ + Malonyl-[acyl-carrier protein] → Acetyl-ACP + CO2  (cytosol)
   Genes: WP_090700041.1 or WP_090702813.1 or WP_090707275.1

37. Acyl-CoA dehydrogenase (dodecanoyl-CoA), EC 1.3.99.3
   Dodecanoyl-CoA (n-C12:0CoA) + FAD → Trans-Dodec-2-enoyl-CoA + FADH2  (cytosol)
   Genes: WP_090702566.1

38. 3-hydroxyacyl-CoA dehydratase (3-hydroxydodecanoyl-CoA), EC 4.2.1.74
   (S)-3-Hydroxydodecanoyl-CoA ⇌ Trans-Dodec-2-enoyl-CoA + H2O  (cytosol)
   Genes: WP_090703011.1 or WP_090705466.1

39. Acyl-CoA dehydrogenase (octadecanoyl-CoA)
   FAD + Stearoyl-CoA (n-C18:0CoA) ⇌ FADH2 + Trans-Octadec-2-enoyl-CoA  (cytosol)
   Genes: WP_090702566.1

40. 3-cis-2-trans-enoyl-CoA isomerase, EC 5.3.3.8
   Octadecenoyl-CoA (n-C18:1CoA) ⇌ Trans-Octadec-2-enoyl-CoA  (cytosol)
   Genes: WP_090703011.1

41. 3-hydroxyacyl-CoA dehydratase (3-hydroxyoctadecanoyl-CoA), EC 4.2.1.134
   (S)-3-Hydroxyoctadecanoyl-CoA ⇌ H2O + Trans-Octadec-2-enoyl-CoA  (cytosol)
   Genes: WP_090703011.1

42. 3-hydroxyacyl-CoA dehydrogenase (3-oxododecanoyl-CoA), EC 1.1.1.35
   3-Oxododecanoyl-CoA + H+ + NADH ⇌ (S)-3-Hydroxydodecanoyl-CoA + NAD+  (cytosol)
   Genes: WP_090698083.1 or WP_090704666.1 or WP_090705839.1

43. 3-hydroxyacyl-CoA dehydrogenase (3-oxooctadecanoyl-CoA), peroxisomal, EC 1.1.1.35
   3-Oxooctadecanoyl-CoA + H+ + NADH ⇌ (S)-3-Hydroxyoctadecanoyl-CoA + NAD+  (cytosol)
   Genes: WP_090698083.1 or WP_090704666.1

Genes: WP_090705779.1, WP_090706402.1, WP_090706111.1, WP_090706470.1, WP_090698866.1, WP_090700046.1, WP_090701806.1, WP_090706197.1, WP_090702566.1, WP_090700041.1, WP_090702813.1, WP_090703284.1, WP_090707275.1, WP_008508386.1, WP_090703011.1, WP_090705466.1, WP_090698083.1, WP_090704666.1, WP_090705839.1, WP_090704694.1, WP_090702688.1, WP_090701249.1